A KEGG organism pathway
Organism: Acipenser ruthenus (sterlet) (Eukaryotes > Animals > Fishes > other Actinopterygii) (part 2 of 2)
Genes are placed on KEGG's reference pathway by orthology. The organism may not use every step.

[Genes]
- 117413733: prickle-like protein 2 isoform X1 [K04511]
- 117416188: prickle-like protein 1 [K04511]
- 117419390: prickle-like protein 1 [K04511]
- 117402611: disheveled-associated activator of morphogenesis 2-like isoform X1 [K04512]
- 117411099: disheveled-associated activator of morphogenesis 2-like isoform X1 [K04512]
- 117421241: LOW QUALITY PROTEIN: disheveled-associated activator of morphogenesis 1-like [K04512]
- daam1a (117422280): LOW QUALITY PROTEIN: disheveled-associated activator of morphogenesis 1 [K04512]
- 117401697: rho-related GTP-binding protein RhoA-C [K04513]
- 117404314: rho-related GTP-binding protein RhoA-C [K04513]
- 117412320: transforming protein RhoA [K04513]
- 117429429: rho-related GTP-binding protein RhoA-D [K04513]
- 117962391: rho-related GTP-binding protein RhoA-D [K04513]
- 117963525: transforming protein RhoA [K04513]
- rhoac (117971333): rho-related GTP-binding protein RhoA-C-like [K04513]
- rock1 (117394747): rho-associated protein kinase 1 [K04514; EC 2.7.11.39]
- 117400355: rho-associated protein kinase 1-like [K04514; EC 2.7.11.39]
- celsr1a (117415774): cadherin EGF LAG seven-pass G-type receptor 1 isoform X1 [K04600]
- 117419880: cadherin EGF LAG seven-pass G-type receptor 1-like isoform X1 [K04600]
- 117434150: LOW QUALITY PROTEIN: cadherin EGF LAG seven-pass G-type receptor 2-like [K04601]
- 117412398: LOW QUALITY PROTEIN: cadherin EGF LAG seven-pass G-type receptor 3 [K04602]
- 117968417: LOW QUALITY PROTEIN: cadherin EGF LAG seven-pass G-type receptor 3-like [K04602]
- nfkbiab (117404215): nuclear factor of kappa light polypeptide gene enhancer in B-cells inhibitor, alpha b [K04734]
- 117421916: NF-kappa-B inhibitor alpha-like [K04734]
- 117398684: putative transcription factor p65 homolog isoform X1 [K04735]
- 117962714: putative transcription factor p65 homolog isoform X1 [K04735]
- 117967842: putative transcription factor p65 homolog [K04735]
- 117400283: sodium channel protein type 4 subunit alpha-like [K04838]
- 117433628: sodium channel subunit beta-1-like [K04845]
- 117434161: sodium channel subunit beta-1-like [K04845]
- 117397408: sodium channel subunit beta-2 [K04846]
- 117968703: sodium channel subunit beta-2-like [K04846]
- 117397178: sodium channel subunit beta-3 isoform X1 [K04847]
- 117962948: sodium channel subunit beta-3-like isoform X1 [K04847]
- 117397291: sodium channel subunit beta-4 isoform X1 [K04848]
- 117968706: sodium channel subunit beta-4-like isoform X1 [K04848]
- 117433463: receptor tyrosine-protein kinase erbB-2-like [K05083; EC 2.7.10.1]
- 117434964: receptor tyrosine-protein kinase erbB-2-like [K05083; EC 2.7.10.1]
- 117971274: receptor tyrosine-protein kinase erbB-2-like [K05083; EC 2.7.10.1]
- 117427860: insulin-like growth factor 1 receptor [K05087; EC 2.7.10.1]
- 117963120: insulin-like growth factor 1 receptor [K05087; EC 2.7.10.1]
- pdgfrb (117413283): platelet-derived growth factor receptor beta isoform X1 [K05089; EC 2.7.10.1]
- 117412879: vascular endothelial growth factor receptor 3-like isoform X1 [K05097; EC 2.7.10.1]
- 117431549: vascular endothelial growth factor receptor 3-like isoform X1 [K05097; EC 2.7.10.1]
- 117408570: vascular endothelial growth factor receptor 2-like isoform X1 [K05098; EC 2.7.10.1]
- 117420387: LOW QUALITY PROTEIN: vascular endothelial growth factor receptor 2-like [K05098; EC 2.7.10.1]
- 117415916: hepatocyte growth factor receptor-like isoform X1 [K05099; EC 2.7.10.1]
- 117420109: hepatocyte growth factor receptor-like isoform X2 [K05099; EC 2.7.10.1]
- ryk (117423051): tyrosine-protein kinase RYK isoform X1 [K05128; EC 2.7.10.1]
- gabra5 (117405847): gamma-aminobutyric acid receptor subunit alpha-5 [K05175]
- 117407296: gamma-aminobutyric acid receptor subunit alpha-5-like [K05175]
- 117409022: gamma-aminobutyric acid receptor subunit alpha-2-like [K05175]
- 117409363: gamma-aminobutyric acid receptor subunit alpha-6-like isoform X1 [K05175]
- 117413140: gamma-aminobutyric acid receptor subunit alpha-1-like [K05175]
- gabra6b (117413141): gamma-aminobutyric acid receptor subunit alpha-6-like isoform X1 [K05175]
- 117420534: gamma-aminobutyric acid receptor subunit alpha-2 [K05175]
- 117421561: gamma-aminobutyric acid receptor subunit alpha-6-like [K05175]
- gabra3 (117430633): gamma-aminobutyric acid receptor subunit alpha-3 [K05175]
- 117431053: gamma-aminobutyric acid receptor subunit alpha-1 [K05175]
- 117431054: gamma-aminobutyric acid receptor subunit alpha-6-like [K05175]
- gabrb3 (117405846): gamma-aminobutyric acid receptor subunit beta-3 [K05181]
- 117407294: gamma-aminobutyric acid receptor subunit beta-3 [K05181]
- 117408712: gamma-aminobutyric acid receptor subunit beta-1 isoform X1 [K05181]
- 117413385: gamma-aminobutyric acid receptor subunit beta-2 isoform X1 [K05181]
- 117421383: gamma-aminobutyric acid receptor subunit beta-1-like [K05181]
- 117431223: gamma-aminobutyric acid receptor subunit beta-2 isoform X1 [K05181]
- 117425636: gamma-aminobutyric acid receptor subunit delta isoform X1 [K05184]
- 117963638: gamma-aminobutyric acid receptor subunit delta-like isoform X1 [K05184]
- 117406088: gamma-aminobutyric acid receptor subunit gamma-3 [K05186]
- gabrg1 (117409021): gamma-aminobutyric acid receptor subunit gamma-1-like [K05186]
- 117413303: gamma-aminobutyric acid receptor subunit gamma-2-like isoform X1 [K05186]
- 117431608: gamma-aminobutyric acid receptor subunit gamma-2 [K05186]
- 117972702: gamma-aminobutyric acid receptor subunit gamma-3-like [K05186]
- 117413412: gamma-aminobutyric acid receptor subunit pi-like isoform X1 [K05189]
- 117417972: gamma-aminobutyric acid receptor subunit pi-like [K05189]
- 117431373: gamma-aminobutyric acid receptor subunit pi isoform X1 [K05189]
- gabrr2a (117403095): gamma-aminobutyric acid receptor subunit rho-2a [K05190]
- 117405721: gamma-aminobutyric acid receptor subunit rho-3-like [K05190]
- 117407078: gamma-aminobutyric acid receptor subunit rho-3-like [K05190]
- 117411500: gamma-aminobutyric acid receptor subunit rho-1-like [K05190]
- 117411898: gamma-aminobutyric acid receptor subunit beta-4-like isoform X1 [K05192]
- gabrb4 (117430263): gamma-aminobutyric acid receptor subunit beta-4 isoform X1 [K05192]
- 117424208: LOW QUALITY PROTEIN: B-cadherin-like [K05689]
- 117425027: B-cadherin-like [K05689]
- 117409054: catenin alpha-2 isoform X1 [K05691]
- ctnna1 (117413189): catenin alpha-1 [K05691]
- 117415685: catenin alpha-3-like [K05691]
- 117418301: catenin alpha-3-like [K05691]
- 117421126: catenin alpha-2-like isoform X1 [K05691]
- 117418240: actin, cytoplasmic 2 [K05692]
- 117423427: actin, cytoplasmic type 5 [K05692]
- 117424565: actin, cytoplasmic type 5 [K05692]
- actb1 (117431529): actin, cytoplasmic 1 [K05692]
- 117415500: alpha-actinin-4 [K05699]
- 117419763: alpha-actinin-1 [K05699]
- 117422225: alpha-actinin-1 [K05699]
- 117415756: vinculin-like isoform X2 [K05700]
- 117418596: vinculin isoform X1 [K05700]
- 117428010: tight junction protein ZO-1-like [K05701]
- 117429450: tight junction protein ZO-1 isoform X1 [K05701]
- 117402228: LOW QUALITY PROTEIN: afadin-like [K05702]
- 117411391: afadin-like isoform X1 [K05702]
- 117400717: focal adhesion kinase 1-like [K05725; EC 2.7.10.2]
- 117435256: focal adhesion kinase 1 isoform X1 [K05725; EC 2.7.10.2]
- 117962688: focal adhesion kinase 1-like isoform X1 [K05725; EC 2.7.10.2]
- 117972064: focal adhesion kinase 1-like isoform X1 [K05725; EC 2.7.10.2]
- vav2 (117396942): guanine nucleotide exchange factor VAV2 isoform X1 [K05730]
- 117402063: proto-oncogene vav-like [K05730]
- 117410605: guanine nucleotide exchange factor VAV3 isoform X1 [K05730]
- 117417288: guanine nucleotide exchange factor VAV3-like isoform X1 [K05730]
- 117965657: proto-oncogene vav-like [K05730]
- 117396267: rho GTPase-activating protein 35-like [K05732]
- arhgap35a (117415622): rho GTPase-activating protein 35 [K05732]
- 117406110: cytoplasmic FMR1-interacting protein 1 homolog isoform X1 [K05749]
- 117407146: cytoplasmic FMR1-interacting protein 1 homolog isoform X1 [K05749]
- cyfip2 (117431578): cytoplasmic FMR1-interacting protein 2 [K05749]
- 117403404: LOW QUALITY PROTEIN: wiskott-Aldrich syndrome protein family member 1-like [K05753]
- 117411519: LOW QUALITY PROTEIN: wiskott-Aldrich syndrome protein family member 1-like [K05753]
- 117396686: actin-related protein 2/3 complex subunit 5-like protein [K05754]
- arpc5b (117401034): actin-related protein 2/3 complex subunit 5b [K05754]
- 117417485: actin-related protein 2/3 complex subunit 5-A-like [K05754]
- 117421853: actin-related protein 2/3 complex subunit 5-like protein [K05754]
- 117412256: actin-related protein 2/3 complex subunit 4 [K05755]
- 117427929: actin-related protein 2/3 complex subunit 3-like [K05756]
- 117973289: actin-related protein 2/3 complex subunit 3 [K05756]
- 117417962: actin-related protein 2/3 complex subunit 1A-like [K05757]
- 117418151: actin-related protein 2/3 complex subunit 1B-A-like [K05757]
- zgc:86896 (117422919): LOW QUALITY PROTEIN: actin-related protein 2/3 complex subunit 1A-A [K05757]
- 117424446: actin-related protein 2/3 complex subunit 1A-A-like [K05757]
- 117431530: actin-related protein 2/3 complex subunit 1A [K05757]
- 117431531: actin-related protein 2/3 complex subunit 1B-A-like [K05757]
- 117414152: actin-related protein 2/3 complex subunit 2-B-like [K05758]
- 117427175: actin-related protein 2/3 complex subunit 2-B [K05758]
- ptk2ba (117402900): protein-tyrosine kinase 2-beta-like isoform X1 [K05871; EC 2.7.10.2]
- 117411343: protein-tyrosine kinase 2-beta-like isoform X1 [K05871; EC 2.7.10.2]
- 117421064: MAGUK p55 subfamily member 5 [K06091]
- 117409254: multiple PDZ domain protein [K06095]
- 117405729: angiomotin like [K06104]
- amotl2a (117423715): angiomotin like [K06104]
- 117962452: angiomotin like [K06104]
- ncstn (117972588): nicastrin [K06171]
- 117398175: serine/threonine-protein phosphatase alpha-2 isoform-like [K06269; EC 3.1.3.16]
- 117398682: LOW QUALITY PROTEIN: serine/threonine-protein phosphatase PP1-beta catalytic subunit-like [K06269; EC 3.1.3.16]
- 117399080: serine/threonine-protein phosphatase alpha-2 isoform-like [K06269; EC 3.1.3.16]
- ppp1cb (117402423): serine/threonine-protein phosphatase PP1-beta catalytic subunit [K06269; EC 3.1.3.16]
- 117411374: serine/threonine-protein phosphatase PP1-beta catalytic subunit-like [K06269; EC 3.1.3.16]
- 117427798: serine/threonine-protein phosphatase PP1-gamma catalytic subunit A [K06269; EC 3.1.3.16]
- 117962567: serine/threonine-protein phosphatase alpha-2 isoform-like [K06269; EC 3.1.3.16]
- 117962672: LOW QUALITY PROTEIN: serine/threonine-protein phosphatase PP1-beta catalytic subunit-like [K06269; EC 3.1.3.16]
- 117973371: serine/threonine-protein phosphatase PP1-gamma catalytic subunit A [K06269; EC 3.1.3.16]
- 117397401: vasodilator-stimulated phosphoprotein-like isoform X1 [K06274]
- 117415448: LOW QUALITY PROTEIN: vasodilator-stimulated phosphoprotein-like [K06274]
- 117424661: LOW QUALITY PROTEIN: cadherin-5-like [K06533]
- 117425727: cadherin-5-like [K06533]
- 117429676: 14-3-3 protein epsilon isoform X1 [K06630]
- 117430706: 14-3-3 protein epsilon isoform X1 [K06630]
- 117966124: MOB kinase activator 1A [K06685]
- 117401274: disintegrin and metalloproteinase domain-containing protein 10 [K06704; EC 3.4.24.81]
- adam10a (117429900): disintegrin and metalloproteinase domain-containing protein 10-like [K06704; EC 3.4.24.81]
- adam10a (117963203): disintegrin and metalloproteinase domain-containing protein 10 [K06704; EC 3.4.24.81]
- 117966367: disintegrin and metalloproteinase domain-containing protein 10-like [K06704; EC 3.4.24.81]
- 117394794: cadherin-2-like [K06736]
- 117400516: cadherin-2-like [K06736]
- 117974069: cadherin 3, type 1, P-cadherin [K06796]
- 117424660: cadherin-11-like [K06803]
- 117394606: cadherin 19, type 2 [K06806]
- 117424173: cadherin-13-like [K06808]
- cdh13 (117425955): cadherin-13 isoform X1 [K06808]
- 117425028: cadherin-15-like [K06809]
- 117425151: cadherin-16 [K06810]
- cdh17 (117394227): cadherin 17, LI cadherin [K06811]
- 117415382: cadherin-23-like [K06813]
- cdh23 (117417697): cadherin-23 [K06813]
- 117397678: inhibitor of nuclear factor kappa-B kinase subunit beta [K07209; EC 2.7.11.10]
- 117401606: NF-kappa-B essential modulator-like [K07210]
- 117404249: NF-kappa-B essential modulator [K07210]
- ikbkg (117962689): NF-kappa-B essential modulator-like isoform X1 [K07210]
- 117402791: gap junction alpha-1 protein [K07372]
- gja1b (117410657): gap junction alpha-1 protein [K07372]
- 117399720: desmoglein-2-like [K07597]
- 117433300: keratin, type I cytoskeletal 50 kDa-like [K07604]
- 117433392: keratin, type I cytoskeletal 13-like [K07604]
- 117433408: keratin, type I cytoskeletal 13-like [K07604]
- 117433409: keratin, type I cytoskeletal 19-like [K07604]
- 117435072: keratin, type I cytoskeletal 19-like [K07604]
- 117964736: keratin, type I cytoskeletal 13-like [K07604]
- 117400255: vimentin-like [K07606]
- 117408610: desmin-like [K07606]
- 117420485: desmin-like [K07606]
- 117435463: vimentin-like [K07606]
- 117407743: GTPase HRas-like [K07827]
- 117415640: GTPase KRas isoform X1 [K07827]
- 117419957: GTPase KRas isoform X1 [K07827]
- 117962512: GTPase HRas-like [K07827]
- 117428047: GTPase NRas [K07828]
- 117962404: GTPase NRas [K07828]
- 117431956: ras-related protein R-Ras2 [K07830]
- 117435061: ras-related protein R-Ras2 [K07830]
- 117412466: ras-related protein M-Ras [K07831]
- 117427088: ras-related protein M-Ras-like [K07831]
- 117968182: ras-related protein M-Ras-like [K07831]
- 117432597: ras-related C3 botulinum toxin substrate 2 [K07860]
- 117968020: ras-related C3 botulinum toxin substrate 2-like [K07860]
- rac3a (117423588): ras-related C3 botulinum toxin substrate 3a [K07861]
- 117424197: ras-related C3 botulinum toxin substrate 3-like [K07861]
- 117403262: serine/threonine-protein kinase LATS1-like isoform X1 [K08791; EC 2.7.11.1]
- 117405128: serine/threonine-protein kinase LATS2-like [K08791; EC 2.7.11.1]
- 117407399: serine/threonine-protein kinase LATS2-like isoform X1 [K08791; EC 2.7.11.1]
- 117411477: serine/threonine-protein kinase LATS1-like isoform X1 [K08791; EC 2.7.11.1]
- 117413150: casein kinase I isoform X1 [K08957; EC 2.7.11.1]
- 117431427: casein kinase I isoform X1 [K08957; EC 2.7.11.1]
- 117430319: transcriptional enhancer factor TEF-5 isoform X1 [K09448]
- 117435037: transcriptional enhancer factor TEF-1 isoform X1 [K09448]
- 117395647: unconventional myosin-Ie [K10356]
- 117400541: unconventional myosin-Ig-like [K10356]
- 117405716: unconventional myosin-Ib isoform X1 [K10356]
- 117426436: unconventional myosin-Ib-like isoform X1 [K10356]
- 117426691: LOW QUALITY PROTEIN: unconventional myosin-Ih-like [K10356]
- 117428085: LOW QUALITY PROTEIN: unconventional myosin-Ih-like [K10356]
- 117428091: unconventional myosin-Ie isoform X1 [K10356]
- 117428977: unconventional myosin-If-like [K10356]
- 117429517: unconventional myosin-Ic-like isoform X1 [K10356]
- myo1ea (117429550): unconventional myosin-Ie isoform X1 [K10356]
- myo1d (117433451): unconventional myosin-Id [K10356]
- 117435546: unconventional myosin-Ig-like [K10356]
- 117963322: unconventional myosin-Ic isoform X1 [K10356]
- 117966233: unconventional myosin-If-like [K10356]
- 117968884: unconventional myosin-Ie-like [K10356]
- 117406277: unconventional myosin-VIIa [K10359]
- 117973044: unconventional myosin-VIIa-like [K10359]
- 117398272: LOW QUALITY PROTEIN: plakophilin-1-like [K10387]
- 117966046: LOW QUALITY PROTEIN: plakophilin-1-like [K10387]
- 117433225: protein phosphatase 1 regulatory subunit 1B [K15494]
- 117971275: protein phosphatase 1 regulatory subunit 1B-like [K15494]
- 117394784: 14-3-3 protein beta/alpha-1-like [K16197]
- 117400562: 14-3-3 protein beta/alpha-1-like [K16197]
- 117402928: 14-3-3 protein theta [K16197]
- ywhaqa (117411435): tyrosine 3-monooxygenase/tryptophan 5-monooxygenase activation protein, theta polypeptide a [K16197]
- 117423019: 14-3-3 protein beta/alpha isoform X1 [K16197]
- 117431919: 14-3-3 protein beta/alpha-1 isoform X1 [K16197]
- 117428225: 14-3-3 protein eta isoform X1 [K16198]
- 117429847: 14-3-3 protein gamma-B [K16198]
- 117430789: 14-3-3 protein gamma-B-like [K16198]
- 117963206: 14-3-3 protein eta isoform X1 [K16198]
- 117413251: protocadherin alpha-C2-like isoform X1 [K16493]
- 117405536: protocadherin-20-like [K16498]
- 117405596: protocadherin-9-like isoform X1 [K16498]
- 117406996: protocadherin-9 isoform X1 [K16498]
- 117406997: protocadherin-20-like isoform X1 [K16498]
- pcdh7b (117409236): LOW QUALITY PROTEIN: protocadherin-7b [K16498]
- 117412343: protocadherin-11 X-linked-like [K16498]
- 117420401: protocadherin-7-like isoform X1 [K16498]
- 117430395: protocadherin-20-like [K16498]
- 117430689: protocadherin-11 X-linked-like isoform X5 [K16498]
- 117431214: protocadherin-1-like isoform X1 [K16498]
- 117963468: protocadherin-20-like [K16498]
- 117405756: LOW QUALITY PROTEIN: protocadherin-8-like [K16499]
- 117407335: LOW QUALITY PROTEIN: protocadherin-17-like [K16499]
- 117964622: protocadherin-12-like isoform X1 [K16499]
- 117972808: LOW QUALITY PROTEIN: protocadherin-17-like [K16499]
- 117973798: protocadherin alpha-C2-like [K16499]
- 117415686: LOW QUALITY PROTEIN: protocadherin-15-like [K16500]
- pcdh15b (117418486): protocadherin-15-like isoform X1 [K16500]
- 117406160: protocadherin-16-like isoform X1 [K16507]
- 117394634: LIM domain-containing protein 1-like isoform X1 [K16682]
- 117398011: LIM domain-containing protein ajuba-like [K16682]
- 117398765: Wilms tumor protein 1-interacting protein homolog [K16682]
- limd1a (117400415): LIM domain-containing protein 1-like isoform X1 [K16682]
- 117424795: Wilms tumor protein 1-interacting protein homolog isoform X1 [K16682]
- 117425390: Wilms tumor protein 1-interacting protein homolog [K16682]
- 117426752: merlin-like isoform X1 [K16684]
- wwtr1 (117417297): WW domain-containing transcription regulator protein 1 [K16820]
- 117423445: WW domain-containing transcription regulator protein 1 [K16820]
- 117398544: actin-related protein 2 isoform X1 [K17260]
- 117402933: actin-related protein 2-like [K17260]
- actr2a (117411403): actin-related protein 2-A [K17260]
- 117967870: actin-related protein 2-like [K17260]
- 117402932: rho-associated protein kinase 2-like isoform X1 [K17388; EC 2.7.11.39]
- rock2a (117410455): rho-associated protein kinase 2-like isoform X1 [K17388; EC 2.7.11.39]
- 117394797: actin-related protein 3B-like isoform X1 [K18584]
- 117400542: actin-related protein 3B isoform X1 [K18584]
- 117401157: actin-related protein 3 [K18584]
- 117427199: actin-related protein 3 [K18584]
- 117402904: ankyrin repeat domain-containing protein 6-like isoform X1 [K21435]
- ankrd6b (117411366): LOW QUALITY PROTEIN: ankyrin repeat domain-containing protein 6b [K21435]
- 117432378: harmonin-like isoform X1 [K21877]
- 117435139: harmonin-like isoform X1 [K21877]
- 117423756: Usher syndrome type-1G protein-like isoform X1 [K21878]
- 117424128: Usher syndrome type-1G protein homolog isoform X1 [K21878]
- 117409150: transmembrane channel-like protein 2-A [K21988]
- 117409950: transmembrane channel-like protein 7 [K21988]
- 117418226: transmembrane channel-like protein 5 isoform X1 [K21988]
- tmc1 (117420505): transmembrane channel-like protein 1 [K21988]
- tmc2b (117420506): transmembrane channel-like protein 2-B [K21988]
- tmc6b (117423430): transmembrane channel-like protein 6b isoform X1 [K21988]
- tmc8 (117423431): transmembrane channel-like protein 7 isoform X1 [K21988]
- 117424073: transmembrane channel-like protein 6 [K21988]
- 117428336: transmembrane channel-like protein 3 [K21988]
- 117429951: transmembrane channel-like protein 3 [K21988]
- 117431416: transmembrane channel-like protein 5 isoform X1 [K21988]
- 117964188: transmembrane channel-like protein 3 [K21988]
- 117964237: transmembrane channel-like protein 3 [K21988]
- 117966765: transmembrane channel-like protein 4 [K21988]
- 117429315: cadherin-like protein 26 isoform X1 [K22658]
- ctnnd2a (117394476): catenin delta-2 isoform X1 [K23491]
- 117400196: catenin delta-2-like isoform X1 [K23491]
- cib2 (117429854): calcium and integrin-binding family member 2 [K23837]
- 117395905: LHFPL tetraspan subfamily member 5 protein [K23893]
- 117403497: LHFPL tetraspan subfamily member 2 protein-like [K23893]
- 117403808: LHFPL tetraspan subfamily member 2 protein-like [K23893]
- lhfpl6 (117406761): LHFPL tetraspan subfamily member 6 protein [K23893]
- lhfpl4a (117411882): LHFPL tetraspan subfamily member 4 protein [K23893]
- 117415543: LHFPL tetraspan subfamily member 3 protein-like isoform X1 [K23893]
- 117420157: LHFPL tetraspan subfamily member 3 protein isoform X1 [K23893]
- 117429928: LHFPL tetraspan subfamily member 5 protein-like [K23893]
- 117964367: LHFPL tetraspan subfamily member 5 protein-like [K23893]
- 117970552: LHFPL tetraspan subfamily member 4 protein [K23893]
- 117399218: transmembrane inner ear expressed protein-like isoform X1 [K23907]
- 117435392: transmembrane inner ear expressed protein-like [K23907]
- pcdh19 (117430735): protocadherin-19, delta 2 [K28837]
- 117963535: protocadherin-19, delta 2 [K28837]
- 117434460: plakophilin 3 [K28841]

This pathway is Cadherin signaling - Acipenser ruthenus (sterlet).
KEGG pathway arut04519
